Organism: Avicennia marina
Source: MapMan bin assignment (PLAZA 5.0)

Genes assigned to this bin (1):
- MSTRG.6887

MapMan bin: Photosynthesis > photophosphorylation > chlororespiration > NADH dehydrogenase-like (NDH) complex > lumen subcomplex L > component PnsL3/PQL2
Identifier: 1.1.8.1.4.3
Parent bin: Photosynthesis > photophosphorylation > chlororespiration > NADH dehydrogenase-like (NDH) complex > lumen subcomplex L
